Organism: Tarenaya hassleriana
Source: PlantRegMap
Method: promoter scan with the factor's binding motif, no further support

Genes with the motif in their promoter (505):
LOC104798364, LOC104798389, LOC104798487, LOC104798489, LOC104798526, LOC104798738, LOC104798816, LOC104798831, LOC104798834, LOC104798862, LOC104798915, LOC104798961, LOC104799076, LOC104799403, LOC104799436, LOC104799467, LOC104799496, LOC104799665, LOC104799697, LOC104799700, LOC104799744, LOC104799760, LOC104799812, LOC104799853, LOC104799897,
LOC104799966, LOC104799974, LOC104800053, LOC104800073, LOC104800113, LOC104800125, LOC104800130, LOC104800132, LOC104800156, LOC104800265, LOC104800272, LOC104800361, LOC104800402, LOC104800492, LOC104800514, LOC104800609, LOC104800629, LOC104800659, LOC104800661, LOC104800705, LOC104800727, LOC104800730, LOC104801044, LOC104801066, LOC104801082,
LOC104801124, LOC104801126, LOC104801197, LOC104801267, LOC104801286, LOC104801304, LOC104801361, LOC104801397, LOC104801459, LOC104801517, LOC104801576, LOC104801613, LOC104801835, LOC104801888, LOC104801892, LOC104801898, LOC104801903, LOC104801929, LOC104801949, LOC104802050, LOC104802052, LOC104802098, LOC104802166, LOC104802167, LOC104802214,
LOC104802247, LOC104802358, LOC104802530, LOC104802550, LOC104802556, LOC104802598, LOC104802614, LOC104802766, LOC104802875, LOC104802919, LOC104803171, LOC104803186, LOC104803189, LOC104803321, LOC104803404, LOC104803429, LOC104803465, LOC104803509, LOC104803675, LOC104803797, LOC104803850, LOC104803861, LOC104803863, LOC104803987, LOC104804090,
LOC104804120, LOC104804246, LOC104804308, LOC104804320, LOC104804355, LOC104804356, LOC104804369, LOC104804373, LOC104804426, LOC104804576, LOC104804698, LOC104804715, LOC104804790, LOC104804862, LOC104804883, LOC104804890, LOC104804918, LOC104804967, LOC104804969, LOC104805008, LOC104805044, LOC104805100, LOC104805102, LOC104805178, LOC104805180,
LOC104805255, LOC104805293, LOC104805526, LOC104805527, LOC104805571, LOC104805598, LOC104805618, LOC104805855, LOC104805856, LOC104805859, LOC104805938, LOC104805997, LOC104806128, LOC104806162, LOC104806217, LOC104806248, LOC104806278, LOC104806291, LOC104806393, LOC104806403, LOC104806424, LOC104806438, LOC104806454, LOC104806497, LOC104806503,
LOC104806546, LOC104806570, LOC104806616, LOC104806804, LOC104806848, LOC104806963, LOC104806974, LOC104806989, LOC104807030, LOC104807031, LOC104807142, LOC104807304, LOC104807351, LOC104807620, LOC104807622, LOC104807628, LOC104807645, LOC104807843, LOC104807868, LOC104807906, LOC104807956, LOC104808378, LOC104808600, LOC104808835, LOC104808871,
LOC104809083, LOC104809173, LOC104809177, LOC104809183, LOC104809193, LOC104809296, LOC104809412, LOC104809417, LOC104809495, LOC104809691, LOC104809710, LOC104809757, LOC104809779, LOC104809877, LOC104809906, LOC104809967, LOC104810011, LOC104810042, LOC104810128, LOC104810149, LOC104810171, LOC104810177, LOC104810192, LOC104810290, LOC104810376,
LOC104810481, LOC104810508, LOC104810588, LOC104810597, LOC104810675, LOC104810693, LOC104810732, LOC104810812, LOC104810974, LOC104811045, LOC104811047, LOC104811079, LOC104811131, LOC104811174, LOC104811292, LOC104811305, LOC104811489, LOC104811499, LOC104811620, LOC104811736, LOC104811985, LOC104812070, LOC104812148, LOC104812171, LOC104812195,
LOC104812271, LOC104812317, LOC104812342, LOC104812532, LOC104812640, LOC104812650, LOC104812651, LOC104812805, LOC104812807, LOC104812855, LOC104812969, LOC104813005, LOC104813015, LOC104813105, LOC104813295, LOC104813368, LOC104813375, LOC104813455, LOC104813462, LOC104813463, LOC104813692, LOC104813745, LOC104813792, LOC104813812, LOC104813826,
LOC104813839, LOC104813848, LOC104814052, LOC104814074, LOC104814113, LOC104814169, LOC104814172, LOC104814197, LOC104814274, LOC104814350, LOC104814356, LOC104814422, LOC104814449, LOC104814604, LOC104814735, LOC104814741, LOC104814747, LOC104814808, LOC104814839, LOC104814844, LOC104814993, LOC104815128, LOC104815435, LOC104815529, LOC104815555,
LOC104815574, LOC104815600, LOC104815796, LOC104815799, LOC104815839, LOC104815894, LOC104815896, LOC104815897, LOC104815945, LOC104815946, LOC104815960, LOC104815990, LOC104816018, LOC104816054, LOC104816092, LOC104816094, LOC104816105, LOC104816169, LOC104816170, LOC104816257, LOC104816288, LOC104816311, LOC104816378, LOC104816419, LOC104816444,
LOC104816465, LOC104816511, LOC104816646, LOC104816649, LOC104816656, LOC104816658, LOC104816950, LOC104817159, LOC104817178, LOC104817202, LOC104817353, LOC104817373, LOC104817428, LOC104817435, LOC104817474, LOC104817493, LOC104817602, LOC104817639, LOC104817655, LOC104817763, LOC104817764, LOC104817808, LOC104817980, LOC104818068, LOC104818110,
LOC104818150, LOC104818365, LOC104818466, LOC104818519, LOC104818554, LOC104818763, LOC104818772, LOC104818783, LOC104818841, LOC104818874, LOC104818887, LOC104818956, LOC104819134, LOC104819141, LOC104819171, LOC104819177, LOC104819180, LOC104819218, LOC104819224, LOC104819231, LOC104819291, LOC104819378, LOC104819390, LOC104819410, LOC104819442,
LOC104819626, LOC104819636, LOC104819741, LOC104819778, LOC104819874, LOC104819974, LOC104820110, LOC104820112, LOC104820141, LOC104820176, LOC104820397, LOC104820457, LOC104820463, LOC104820489, LOC104820501, LOC104820521, LOC104820619, LOC104820699, LOC104820717, LOC104820738, LOC104820840, LOC104820890, LOC104820892, LOC104820894, LOC104820991,
LOC104821047, LOC104821081, LOC104821116, LOC104821131, LOC104821173, LOC104821238, LOC104821258, LOC104821349, LOC104821350, LOC104821384, LOC104821584, LOC104821611, LOC104821619, LOC104821634, LOC104821659, LOC104821790, LOC104821806, LOC104821850, LOC104821996, LOC104822189, LOC104822314, LOC104822340, LOC104822418, LOC104822516, LOC104822537,
LOC104822606, LOC104822609, LOC104822616, LOC104822622, LOC104822730, LOC104822759, LOC104822781, LOC104822799, LOC104822803, LOC104822905, LOC104822942, LOC104822973, LOC104823146, LOC104823160, LOC104823185, LOC104823222, LOC104823302, LOC104823341, LOC104823394, LOC104823413, LOC104823491, LOC104823510, LOC104823611, LOC104823613, LOC104823654,
LOC104823696, LOC104823730, LOC104823803, LOC104823897, LOC104824005, LOC104824061, LOC104824229, LOC104824252, LOC104824280, LOC104824281, LOC104824355, LOC104824537, LOC104824560, LOC104824653, LOC104824663, LOC104824665, LOC104824784, LOC104824796, LOC104824798, LOC104824833, LOC104825030, LOC104825108, LOC104825258, LOC104825371, LOC104825420,
LOC104825435, LOC104825491, LOC104825510, LOC104825573, LOC104825575, LOC104825742, LOC104825804, LOC104825871, LOC104825896, LOC104825903, LOC104825954, LOC104825956, LOC104826007, LOC104826285, LOC104826400, LOC104826407, LOC104826476, LOC104826564, LOC104826621, LOC104826733, LOC104826735, LOC104826773, LOC104826800, LOC104826821, LOC104826871,
LOC104826874, LOC104826878, LOC104826908, LOC104826929, LOC104826994, LOC104827001, LOC104827012, LOC104827190, LOC104827216, LOC104827295, LOC104827335, LOC104827383, LOC104827436, LOC104827549, LOC104827664, LOC104827665, LOC104827676, LOC104827728, LOC104827750, TRNAA-AGC, TRNAA-CGC, TRNAA-UGC, TRNAE-CUC, TRNAN-GUU, TRNAP-CGG,
TRNAQ-UUG, TRNAR-UCU, TRNAT-AGU, TRNAV-AAC, TRNAW-CCA

Regulon: LOC104803761 targets
Product: ethylene-responsive transcription factor ERF043
